# Protein homeostasis > autophagy > phagophore expansion > ATG8-binding cargo receptor activities > reticulophagy cargo receptor (C53)

Organism: Manihot esculenta
Source: MapMan bin assignment (MapMan store resource 540)

Genes assigned to this bin (1):
- LOC110622978 (CDK5RAP3-like protein)

Identifier: 19.3.3.1.5
Parent bin: Protein homeostasis > autophagy > phagophore expansion > ATG8-binding cargo receptor activities
